# One carbon pool by folate - Luteolibacter ambystomatis
KEGG pathway lamb00670
Organism: Luteolibacter ambystomatis (Prokaryotes > Bacteria > Verrucomicrobiota > Luteolibacter)
Derived from the reference map by orthology, which does not show that the pathway is active here.
Class: Metabolism > Metabolism of cofactors and vitamins

C1-unit interconversion, prokaryotes (module M00140, partly present):
(1) Tetrahydrofolate <=> 5,10-Methylenetetrahydrofolate. 5,10-Methylenetetrahydrofolate + Glycine + H2O <=> Tetrahydrofolate + L-Serine (R00945, EC 2.1.2.1). Catalysed by glycine hydroxymethyltransferase: rpiB (KBB96_19620).
(2) 5,10-Methylenetetrahydrofolate <=> 5,10-Methenyltetrahydrofolate. 5,10-Methylenetetrahydrofolate + NADP+ <=> 5,10-Methenyltetrahydrofolate + NADPH (R01220, EC 1.5.1.5). Catalysed by methylenetetrahydrofolate dehydrogenase (NADP+) / methenyltetrahydrofolate cyclohydrolase: folD (KBB96_20505).
(3) 5,10-Methenyltetrahydrofolate <=> 10-Formyltetrahydrofolate. 5,10-Methenyltetrahydrofolate + H2O <=> 10-Formyltetrahydrofolate + H+ (R01655, EC 3.5.4.9). Catalysed by methylenetetrahydrofolate dehydrogenase (NADP+) / methenyltetrahydrofolate cyclohydrolase: folD.
(4) 10-Formyltetrahydrofolate <=> Tetrahydrofolate. Reaction R00943. No gene is listed for this step.

Methionine degradation (module M00035, partly present):
(1) L-Methionine => S-Adenosyl-L-methionine. Orthophosphate + Diphosphate + S-Adenosyl-L-methionine <=> ATP + L-Methionine + H2O (R00177, EC 2.5.1.6). Catalysed by S-adenosylmethionine synthetase: metK (KBB96_01670).
(2) S-Adenosyl-L-methionine => S-Adenosyl-L-homocysteine. S-Adenosyl-L-methionine + DNA cytosine <=> S-Adenosyl-L-homocysteine + 5-Methylcytosine in DNA (R04858, EC 2.1.1.37). Catalysed by DNA (cytosine-5)-methyltransferase 1: dcm (KBB96_17095), dcm (KBB96_17475).
(3) S-Adenosyl-L-homocysteine => L-Homocysteine. S-Adenosyl-L-homocysteine + H2O <=> Adenosine + L-Homocysteine (R00192, EC 3.13.2.1). Catalysed by adenosylhomocysteinase: KBB96_01675.
(4) L-Serine + L-Homocysteine => L-Cystathionine. Reaction R01290. No gene is listed for this step.

Further reactions:
* 5-Methyltetrahydrofolate <=> Tetrahydrofolate. 5-Methyltetrahydrofolate + L-Homocysteine <=> Tetrahydrofolate + L-Methionine (R00946, EC 2.1.1.13). Catalysed by 5-methyltetrahydrofolate--homocysteine methyltransferase: metH (KBB96_12690).
* Tetrahydrofolate <=> 5,10-Methylenetetrahydrofolate. [Protein]-S8-aminomethyldihydrolipoyllysine + Tetrahydrofolate <=> Dihydrolipoylprotein + 5,10-Methylenetetrahydrofolate + Ammonia (R04125, EC 2.1.2.10). Catalysed by glycine cleavage system T protein (aminomethyltransferase): gcvT (KBB96_05375).
* 5,10-Methylenetetrahydrofolate <=> Dihydrofolate. dUMP + 5,10-Methylenetetrahydrofolate <=> Dihydrofolate + dTMP (R02101, EC 2.1.1.45). Catalysed by thymidylate synthase: KBB96_11165.
* Dihydrofolate <=> Tetrahydrofolate. Tetrahydrofolate + NAD+ <=> Dihydrofolate + NADH + H+ (R00936, EC 1.5.1.3). Catalysed by dihydrofolate reductase: KBB96_11175.
* Dihydrofolate <=> Tetrahydrofolate. Tetrahydrofolate + NADP+ <=> Dihydrofolate + NADPH + H+ (R00939, EC 1.5.1.3). Catalysed by dihydrofolate reductase: KBB96_11175.
* 5,10-Methylenetetrahydrofolate => 5-Methyltetrahydrofolate. 5-Methyltetrahydrofolate + NAD+ <=> 5,10-Methylenetetrahydrofolate + NADH + H+ (R07168, EC 1.5.1.54). Catalysed by methylenetetrahydrofolate reductase (NADH): metF (KBB96_00630).
* 5,10-Methenyltetrahydrofolate => Folinic acid. Folinic acid <=> 5,10-Methenyltetrahydrofolate + H2O (R02300, EC 2.1.2.10). Catalysed by glycine cleavage system T protein (aminomethyltransferase): gcvT.
* Folinic acid => 5,10-Methenyltetrahydrofolate. ATP + Folinic acid + H+ <=> ADP + Orthophosphate + 5,10-Methenyltetrahydrofolate (R02301, EC 6.3.3.2). Catalysed by 5-formyltetrahydrofolate cyclo-ligase: KBB96_11590.
* 5,10-Methenyltetrahydrofolate => Tetrahydrofolate. 5'-Phosphoribosylglycinamide + 5,10-Methenyltetrahydrofolate + H2O <=> 5'-Phosphoribosyl-N-formylglycinamide + Tetrahydrofolate (R04326, EC 2.1.2.2). Catalysed by phosphoribosylglycinamide formyltransferase 1: KBB96_15500.
* 10-Formyltetrahydrofolate => Tetrahydrofolate. 10-Formyltetrahydrofolate + H2O <=> Formate + Tetrahydrofolate (R00944, EC 3.5.1.10). Catalysed by formyltetrahydrofolate deformylase: purU (KBB96_02700).
* 10-Formyltetrahydrofolate <=> Tetrahydrofolate. 10-Formyltetrahydrofolate + 5'-Phosphoribosylglycinamide <=> Tetrahydrofolate + 5'-Phosphoribosyl-N-formylglycinamide (R04325, EC 2.1.2.2). Catalysed by phosphoribosylglycinamide formyltransferase 1: KBB96_15500.
* 10-Formyltetrahydrofolate <=> Tetrahydrofolate. 10-Formyltetrahydrofolate + 1-(5'-Phosphoribosyl)-5-amino-4-imidazolecarboxamide <=> Tetrahydrofolate + 1-(5'-Phosphoribosyl)-5-formamido-4-imidazolecarboxamide (R04560, EC 2.1.2.3). Catalysed by phosphoribosylaminoimidazolecarboxamide formyltransferase / IMP cyclohydrolase: purH (KBB96_01015).
* Folate => Tetrahydrofolate. Tetrahydrofolate + 2 NAD+ <=> Folate + 2 NADH + 2 H+ (R00937, EC 1.5.1.3). Catalysed by dihydrofolate reductase: KBB96_11175.
* Folate => Tetrahydrofolate. Tetrahydrofolate + 2 NADP+ <=> Folate + 2 NADPH + 2 H+ (R00940, EC 1.5.1.3). Catalysed by dihydrofolate reductase: KBB96_11175.
* Folate <=> Dihydrofolate. Dihydrofolate + NAD+ <=> Folate + NADH + H+ (R02235, EC 1.5.1.3). Catalysed by dihydrofolate reductase: KBB96_11175.
* Folate <=> Dihydrofolate. Dihydrofolate + NADP+ <=> Folate + NADPH + H+ (R02236, EC 1.5.1.3). Catalysed by dihydrofolate reductase: KBB96_11175.

Other genes on the map:
* gcvP (KBB96_05385): aminomethyl-transferring glycine dehydrogenase [K00281; EC 1.4.4.2]
* lpdA (KBB96_17190): dihydrolipoyl dehydrogenase [K00382; EC 1.8.1.4]
* gcvH (KBB96_05380): glycine cleavage system protein GcvH [K02437]

Modules complete in this genome:
* Tetrahydrofolate biosynthesis, GTP => THF (M00126)
* Glycine cleavage system (M00621)
